wogonin metabolism

Organism: Saccharum spontaneum
Source: WildsugarcaneCyc enzyme list, placed on PMN pathways by enzyme name (computationally predicted pathway/genome database)

Identifier: PWY-7213
Pathway class: Flavone Biosynthesis
Evidence in the reference record: computational

Summary (from the reference record of this pathway):
Scutellaria baicalensis (Baikal skullcap), a species of the Lamiacea family, belongs to the 50 most important medicinal herbs used in traditional Chinese medicine. Especially the roots of this plant are rich on flavones which are characteristic tracer compounds in Scutellaria plants. The flavone aglycones and glucuronide baicalin, baicalein (see baicalein metabolism), wogonin 7-O-β-D-glucuronate and wogonin are the most extensively studied flavones from Scutellaria and have shown interesting pharmacological properties [PMID 20708926]. Wogonin has been shown its antitumor properties by inducing apoptosis in malignant cells [PMID 23371323], inhibits the hydrogen peroxide induced vascular permeability which may have therapeutic potential for treating breast cancer [PMID 23246481], showed neuro-protective properties in human neural stem cells [PMID 23063682] and has been successfully tested as agent against ocular diseases [PMID 22928823]. The metabolism of wogonin comprises 7-O-glucurosylation [PMID 10724177], deglucuronidation, [PMID 8593473], [PMID 10858442] and 7-O-glucosylation [PMID 10872235] reactions. In contrary to baicalein the 8-methylated flavone wogonin is not an accepted substrate for cell wall peroxidases and therefore not involved in the detoxification of hydrogen peroxide (see baicalein degradation (hydrogen peroxide detoxification)).

Reactions in order:
1. UDP-α-D-glucuronate + wogonin => UDP + wogonin 7-O-β-D-glucuronate + H+ (EC 2.4.1.253; RXN-14060)
   no enzyme is linked to this step in the database
   follows step 2
2. wogonin 7-O-β-D-glucuronate + H2O => wogonin + D-glucopyranuronate (EC 3.2.1.167; RXN-14062)
   no enzyme is linked to this step in the database
3. wogonin + UDP-α-D-glucose => wogonin 7-O-β-D-glucoside + UDP + H+ (EC 2.4.1; RXN-14239)
   enzyme: wogonin 7-O-glucosyltransferase, encoded by SSPON.07G0004810-2B

Genes (1): SSPON.07G0004810-2B
